# Fatty acid degradation - Streptomyces griseorubiginosus
KEGG pathway sge00071
Organism: Streptomyces griseorubiginosus (Prokaryotes > Bacteria > Actinomycetota > Streptomyces)
Derived from the reference map by orthology, which does not show that the pathway is active here.
Class: Metabolism > Lipid metabolism

## beta-Oxidation (module M00087, complete in this genome)
Step 1: Palmitoyl-CoA => trans-Hexadec-2-enoyl-CoA. Palmitoyl-CoA + FAD <=> trans-Hexadec-2-enoyl-CoA + FADH2 (R01279, EC 1.3.8.7, 1.3.8.8). Catalysed by acyl-CoA dehydrogenase: bbsG_1 (DWG14_00437), bbsG_2 (DWG14_06766), DWG14_08214; long-chain-acyl-CoA dehydrogenase: mmgC_2 (DWG14_01435), acrC_2 (DWG14_05334).
Step 2: trans-Hexadec-2-enoyl-CoA <=> (S)-3-Hydroxyhexadecanoyl-CoA. (S)-3-Hydroxyhexadecanoyl-CoA <=> trans-Hexadec-2-enoyl-CoA + H2O (R04738, EC 4.2.1.17). Catalysed by enoyl-CoA hydratase: echA8_1 (DWG14_02685); 3-hydroxyacyl-CoA dehydrogenase / enoyl-CoA hydratase / 3-hydroxybutyryl-CoA epimerase: fadJ_1 (DWG14_01433).
Step 3: (S)-3-Hydroxyhexadecanoyl-CoA <=> 3-Oxopalmitoyl-CoA. (S)-3-Hydroxyhexadecanoyl-CoA + NAD+ <=> 3-Oxopalmitoyl-CoA + NADH + H+ (R04737, EC 1.1.1.35). Catalysed by 3-hydroxyacyl-CoA dehydrogenase / enoyl-CoA hydratase / 3-hydroxybutyryl-CoA epimerase: fadJ_1.
Step 4: 3-Oxopalmitoyl-CoA <=> Tetradecanoyl-CoA + Acetyl-CoA. Tetradecanoyl-CoA + Acetyl-CoA <=> CoA + 3-Oxopalmitoyl-CoA (R03991, EC 2.3.1.16). Catalysed by acetyl-CoA acyltransferase: paaJ_2 (DWG14_02094), fadA5_1 (DWG14_05956), fadA_2 (DWG14_07171), fadA5_2 (DWG14_08127).
Step 5: Tetradecanoyl-CoA => trans-Tetradec-2-enoyl-CoA. Tetradecanoyl-CoA + FAD <=> trans-Tetradec-2-enoyl-CoA + FADH2 (R03990, EC 1.3.8.7, 1.3.8.8). Catalysed by acyl-CoA dehydrogenase: bbsG_1, bbsG_2, DWG14_08214; long-chain-acyl-CoA dehydrogenase: mmgC_2, acrC_2.
Step 6: trans-Tetradec-2-enoyl-CoA <=> (S)-3-Hydroxytetradecanoyl-CoA. (S)-3-Hydroxytetradecanoyl-CoA <=> trans-Tetradec-2-enoyl-CoA + H2O (R04740, EC 4.2.1.17). Catalysed by enoyl-CoA hydratase: echA8_1; 3-hydroxyacyl-CoA dehydrogenase / enoyl-CoA hydratase / 3-hydroxybutyryl-CoA epimerase: fadJ_1.
Step 7: (S)-3-Hydroxytetradecanoyl-CoA <=> 3-Oxotetradecanoyl-CoA. (S)-3-Hydroxytetradecanoyl-CoA + NAD+ <=> 3-Oxotetradecanoyl-CoA + NADH (R04739, EC 1.1.1.35). Catalysed by 3-hydroxyacyl-CoA dehydrogenase / enoyl-CoA hydratase / 3-hydroxybutyryl-CoA epimerase: fadJ_1.
Step 8: 3-Oxotetradecanoyl-CoA <=> Lauroyl-CoA + Acetyl-CoA. Lauroyl-CoA + Acetyl-CoA <=> CoA + 3-Oxotetradecanoyl-CoA (R03858, EC 2.3.1.16). Catalysed by acetyl-CoA acyltransferase: paaJ_2, fadA5_1, fadA_2, fadA5_2.
Step 9: Lauroyl-CoA => 2-trans-Dodecenoyl-CoA. Lauroyl-CoA + FAD <=> 2-trans-Dodecenoyl-CoA + FADH2 (R03857, EC 1.3.8.7, 1.3.8.8). Catalysed by acyl-CoA dehydrogenase: bbsG_1, bbsG_2, DWG14_08214; long-chain-acyl-CoA dehydrogenase: mmgC_2, acrC_2.
Step 10: 2-trans-Dodecenoyl-CoA <=> (S)-3-Hydroxydodecanoyl-CoA. (S)-3-Hydroxydodecanoyl-CoA <=> 2-trans-Dodecenoyl-CoA + H2O (R04170, EC 4.2.1.17). Catalysed by enoyl-CoA hydratase: echA8_1; 3-hydroxyacyl-CoA dehydrogenase / enoyl-CoA hydratase / 3-hydroxybutyryl-CoA epimerase: fadJ_1.
Step 11: (S)-3-Hydroxydodecanoyl-CoA <=> 3-Oxododecanoyl-CoA. (S)-3-Hydroxydodecanoyl-CoA + NAD+ <=> 3-Oxododecanoyl-CoA + NADH + H+ (R04741, EC 1.1.1.35). Catalysed by 3-hydroxyacyl-CoA dehydrogenase / enoyl-CoA hydratase / 3-hydroxybutyryl-CoA epimerase: fadJ_1.
Step 12: 3-Oxododecanoyl-CoA <=> Decanoyl-CoA + Acetyl-CoA. Decanoyl-CoA + Acetyl-CoA <=> CoA + 3-Oxododecanoyl-CoA (R04742, EC 2.3.1.16). Catalysed by acetyl-CoA acyltransferase: paaJ_2, fadA5_1, fadA_2, fadA5_2.
Step 13: Decanoyl-CoA => trans-Dec-2-enoyl-CoA. Decanoyl-CoA + FAD <=> trans-Dec-2-enoyl-CoA + FADH2 (R04754, EC 1.3.8.7, 1.3.8.8). Catalysed by acyl-CoA dehydrogenase: bbsG_1, bbsG_2, DWG14_08214; long-chain-acyl-CoA dehydrogenase: mmgC_2, acrC_2.
Step 14: trans-Dec-2-enoyl-CoA <=> (S)-Hydroxydecanoyl-CoA. (S)-Hydroxydecanoyl-CoA <=> trans-Dec-2-enoyl-CoA + H2O (R04744, EC 4.2.1.17). Catalysed by enoyl-CoA hydratase: echA8_1; 3-hydroxyacyl-CoA dehydrogenase / enoyl-CoA hydratase / 3-hydroxybutyryl-CoA epimerase: fadJ_1.
Step 15: (S)-Hydroxydecanoyl-CoA <=> 3-Oxodecanoyl-CoA. Reaction R04743. No gene is listed for this step.
Step 16: 3-Oxodecanoyl-CoA <=> Octanoyl-CoA + Acetyl-CoA. Octanoyl-CoA + Acetyl-CoA <=> CoA + 3-Oxodecanoyl-CoA (R03778, EC 2.3.1.16). Catalysed by acetyl-CoA acyltransferase: paaJ_2, fadA5_1, fadA_2, fadA5_2.
Step 17: Octanoyl-CoA => trans-Oct-2-enoyl-CoA. Octanoyl-CoA + FAD <=> trans-Oct-2-enoyl-CoA + FADH2 (R03777, EC 1.3.8.7, 1.3.8.8). Catalysed by acyl-CoA dehydrogenase: bbsG_1, bbsG_2, DWG14_08214; long-chain-acyl-CoA dehydrogenase: mmgC_2, acrC_2.
Step 18: trans-Oct-2-enoyl-CoA <=> (S)-3-Hydroxyoctanoyl-CoA. (S)-3-Hydroxyoctanoyl-CoA <=> trans-Oct-2-enoyl-CoA + H2O (R04746, EC 4.2.1.17). Catalysed by enoyl-CoA hydratase: echA8_1; 3-hydroxyacyl-CoA dehydrogenase / enoyl-CoA hydratase / 3-hydroxybutyryl-CoA epimerase: fadJ_1.
Step 19: (S)-3-Hydroxyoctanoyl-CoA <=> 3-Oxooctanoyl-CoA. (S)-3-Hydroxyoctanoyl-CoA + NAD+ <=> 3-Oxooctanoyl-CoA + NADH + H+ (R04745, EC 1.1.1.35). Catalysed by 3-hydroxyacyl-CoA dehydrogenase / enoyl-CoA hydratase / 3-hydroxybutyryl-CoA epimerase: fadJ_1.
Step 20: 3-Oxooctanoyl-CoA <=> Hexanoyl-CoA + Acetyl-CoA. Hexanoyl-CoA + Acetyl-CoA <=> CoA + 3-Oxooctanoyl-CoA (R04747, EC 2.3.1.16). Catalysed by acetyl-CoA acyltransferase: paaJ_2, fadA5_1, fadA_2, fadA5_2.
Step 21: Hexanoyl-CoA => trans-Hex-2-enoyl-CoA. Hexanoyl-CoA + FAD <=> trans-Hex-2-enoyl-CoA + FADH2 (R04751, EC 1.3.8.7, 1.3.8.8). Catalysed by acyl-CoA dehydrogenase: bbsG_1, bbsG_2, DWG14_08214; long-chain-acyl-CoA dehydrogenase: mmgC_2, acrC_2.
Step 22: trans-Hex-2-enoyl-CoA <=> (S)-Hydroxyhexanoyl-CoA. (S)-Hydroxyhexanoyl-CoA <=> trans-Hex-2-enoyl-CoA + H2O (R04749, EC 4.2.1.17). Catalysed by enoyl-CoA hydratase: echA8_1; 3-hydroxyacyl-CoA dehydrogenase / enoyl-CoA hydratase / 3-hydroxybutyryl-CoA epimerase: fadJ_1.
Step 23: (S)-Hydroxyhexanoyl-CoA <=> 3-Oxohexanoyl-CoA. (S)-Hydroxyhexanoyl-CoA + NAD+ <=> 3-Oxohexanoyl-CoA + NADH + H+ (R04748, EC 1.1.1.35). Catalysed by 3-hydroxyacyl-CoA dehydrogenase / enoyl-CoA hydratase / 3-hydroxybutyryl-CoA epimerase: fadJ_1.
Step 24: 3-Oxohexanoyl-CoA <=> Butanoyl-CoA + Acetyl-CoA. Acetyl-CoA + Butanoyl-CoA <=> CoA + 3-Oxohexanoyl-CoA (R01177, EC 2.3.1.16, 2.3.1.9). Catalysed by acetyl-CoA C-acetyltransferase: DWG14_00469, fadA_1 (DWG14_01434), DWG14_02747, fadI_1 (DWG14_03593), thlA (DWG14_04988), DWG14_07811, fadA5_1, fadA5_2; acetyl-CoA acyltransferase: paaJ_2, fadA5_1, fadA_2, fadA5_2.
Step 25: Butanoyl-CoA => Crotonoyl-CoA. Butanoyl-CoA + FAD <=> FADH2 + Crotonoyl-CoA (R01175, EC 1.3.8.7). Catalysed by acyl-CoA dehydrogenase: bbsG_1, bbsG_2, DWG14_08214.
Step 26: Crotonoyl-CoA <=> (S)-3-Hydroxybutanoyl-CoA. (S)-3-Hydroxybutanoyl-CoA <=> Crotonoyl-CoA + H2O (R03026, EC 4.2.1.17). Catalysed by enoyl-CoA hydratase: echA8_1; 3-hydroxyacyl-CoA dehydrogenase / enoyl-CoA hydratase / 3-hydroxybutyryl-CoA epimerase: fadJ_1.
Step 27: (S)-3-Hydroxybutanoyl-CoA <=> Acetoacetyl-CoA. (S)-3-Hydroxybutanoyl-CoA + NAD+ <=> Acetoacetyl-CoA + NADH + H+ (R01975, EC 1.1.1.35). Catalysed by 3-hydroxyacyl-CoA dehydrogenase / enoyl-CoA hydratase / 3-hydroxybutyryl-CoA epimerase: fadJ_1.
Step 28: Acetoacetyl-CoA <=> Acetyl-CoA. 2 Acetyl-CoA <=> CoA + Acetoacetyl-CoA (R00238, EC 2.3.1.16, 2.3.1.9). Catalysed by acetyl-CoA C-acetyltransferase: DWG14_00469, fadA_1, DWG14_02747, fadI_1, thlA, DWG14_07811, fadA5_1, fadA5_2; acetyl-CoA acyltransferase: paaJ_2, fadA5_1, fadA_2, fadA5_2.

## Further reactions
- Hexadecanoic acid <=> Palmitoyl-CoA. ATP + Hexadecanoic acid + CoA <=> AMP + Palmitoyl-CoA + Diphosphate (R01280, EC 6.2.1.3). Catalysed by long-chain-fatty-acid---CoA ligase: DWG14_01651, DWG14_03592, DWG14_05403, DWG14_05619, DWG14_06199, lcfB_4 (DWG14_06764), DWG14_07802, DWG14_07953.
- (S)-3-Hydroxybutanoyl-CoA <=> (R)-3-Hydroxybutanoyl-CoA (R03276, EC 5.1.2.3). Catalysed by 3-hydroxyacyl-CoA dehydrogenase / enoyl-CoA hydratase / 3-hydroxybutyryl-CoA epimerase: fadJ_1.
- Glutaryl-CoA => Crotonoyl-CoA. Glutaryl-CoA + FAD <=> FADH2 + Crotonoyl-CoA + CO2 (R02487, EC 1.3.8.6). Catalysed by glutaryl-CoA dehydrogenase: mmgC_1 (DWG14_01129), mmgC_5 (DWG14_06681).
- Primary alcohol <=> Aldehyde. Primary alcohol + NAD+ <=> Aldehyde + NADH + H+ (R00623, EC 1.1.1.1). Catalysed by S-(hydroxymethyl)glutathione dehydrogenase / alcohol dehydrogenase: adhD_2 (DWG14_05993), DWG14_06749; alcohol dehydrogenase, propanol-preferring: adh_2 (DWG14_00463), DWG14_05389, DWG14_08311.
- Aldehyde <=> Fatty acid. Aldehyde + NAD+ + H2O <=> Fatty acid + NADH + H+ (R00631, EC 1.2.1.3). Catalysed by aldehyde dehydrogenase (NAD+): betB_1 (DWG14_00969), aldA (DWG14_03190), yfmT (DWG14_03798), geoB_1 (DWG14_05974), ald_2 (DWG14_06748), alkH (DWG14_07851), geoB_2 (DWG14_08372).
- Fatty acid => alpha-Hydroxy fatty acid. [Reduced NADPH---hemoprotein reductase] + Fatty acid + Oxygen <=> alpha-Hydroxy fatty acid + [Oxidized NADPH---hemoprotein reductase] + H2O (R04121, EC 1.14.14.1). Catalysed by cytochrome P450 / NADPH-cytochrome P450 reductase: DWG14_00993.
- Oxidized rubredoxin => Reduced rubredoxin. 2 Reduced rubredoxin + NAD+ + H+ <=> 2 Oxidized rubredoxin + NADH (R02000, EC 1.18.1.3). Catalysed by 3-phenylpropionate/trans-cinnamate dioxygenase ferredoxin reductase component: thcD_2 (DWG14_00652), bedA_1 (DWG14_00852), camA (DWG14_05723), thcD_3 (DWG14_06224).

## Modules complete in this genome
- beta-Oxidation, acyl-CoA synthesis (M00086)
- beta-Oxidation (M00087)
